Amino acid metabolism > biosynthesis > pyruvate family > pyruvate-derived amino acids > leucine > 3-isopropylmalate dehydrogenase
Tarenaya hassleriana, MapMan bin assignment (PLAZA 5.0)

Identifier: 4.1.3.2.5.3
Parent bin: Amino acid metabolism > biosynthesis > pyruvate family > pyruvate-derived amino acids > leucine

Genes assigned to this bin (2):
- THA.LOC104808191
- THA.LOC104812454
